Glutathione metabolism - Pseudomonas canadensis
KEGG pathway pcaa00480
Organism: Pseudomonas canadensis (Prokaryotes > Bacteria > other Gammaproteobacteria > Pseudomonas)
Genes are placed on KEGG's reference pathway by orthology. The organism may not use every step.
Class: Metabolism > Metabolism of other amino acids

[Reactions]
  5-Oxoproline => L-Glutamate. ATP + 5-Oxoproline + 2 H2O <=> ADP + Orthophosphate + L-Glutamate (R00251, EC 3.5.2.9). Catalysed by 5-oxoprolinase (ATP-hydrolysing) subunit A: V6L78_10485, V6L78_26365; 5-oxoprolinase (ATP-hydrolysing) subunit B: V6L78_26360; 5-oxoprolinase (ATP-hydrolysing) subunit C: V6L78_26355.
  Glutathione => Cys-Gly + L-Glutamate. Glutathione + H2O <=> Cys-Gly + L-Glutamate (R00494, EC 3.4.19.13). Catalysed by gamma-glutamyltranspeptidase / glutathione hydrolase: V6L78_14250, ggt (V6L78_20105), ggt (V6L78_31115).
  Glutathione + L-Amino acid => (5-L-Glutamyl)-L-amino acid + Cys-Gly. Glutathione + L-Amino acid <=> Cys-Gly + (5-L-Glutamyl)-L-amino acid (R01262, EC 2.3.2.2). Catalysed by gamma-glutamyltranspeptidase / glutathione hydrolase: V6L78_14250, ggt.
  R-S-Glutathione => R-S-Cysteinylglycine + L-Glutamate. R-S-Glutathione + H2O <=> R-S-Cysteinylglycine + L-Glutamate (R03916, EC 2.3.2.2). Catalysed by gamma-glutamyltranspeptidase / glutathione hydrolase: V6L78_14250, ggt.
  Glutathione <=> Cys-Gly + 5-Oxoproline (R11861, EC 4.3.2.7). Catalysed by glutathione-specific gamma-glutamylcyclotransferase: V6L78_04550.

[Modules complete in this genome]
  Glutathione biosynthesis, glutamate => glutathione (M00118)
